# Protein biosynthesis > ribosome biogenesis > large ribosomal subunit (LSU) > LSU proteome > component RPP0

Organism: Chara braunii
Source: MapMan bin assignment (PLAZA 5.0)

Genes assigned to this bin (2):
- CBR_g30846
- CBR_g59821

Identifier: 17.1.2.1.45
Parent bin: Protein biosynthesis > ribosome biogenesis > large ribosomal subunit (LSU) > LSU proteome
